Organism: Marivivens niveibacter. Proteins placed by automatic annotation (unreviewed entries).

Sub-pathway: sulfite from sulfate
Step 1 of 3: sulfate adenylyltransferase (EC 2.7.7.4); adenylyl-sulfate kinase (EC 2.7.1.25). Genes: cysC (BVC71_02135, A0A251X0R9), cysC (BVC71_02760, A0A251X128)
  sulfate + ATP + H(+) = adenosine 5'-phosphosulfate + diphosphate [RHEA:18133]
  adenosine 5'-phosphosulfate + ATP = 3'-phosphoadenylyl sulfate + ADP + H(+) [RHEA:24152]

Pathway: hydrogen sulfide biosynthesis (sulfur metabolism) in Marivivens niveibacter.
